Organism: Homo sapiens
Evidence: text mining, prediction, high-throughput screens or automatic expansion of pathway diagrams; not curated as such by hand

Text-mined or predicted regulation:
HIF1A (Hypoxia-inducible factor 1-alpha) induces transcription of [this gene product] [ExTRI; PMID 24008827]
Transcription factors without a cited paper, each regulates transcription of [this gene product]: CEBPA, CTCF, EGR1, EPAS1, ESR1, ETS1, FOS, FOXA1, GATA3, HNF4A, TFAP2C [PAZAR, DoRothEA confidence D]; CEBPB, E2F6, EP300, GABPA, GATA1, GATA2, HDAC2, HEY1, JUNB, JUND, MAX, MYC, NFYA, NFYB, TAL1, TBP, USF1, USF2 [ENCODE-distal]; ELF3, GATA6, TFAP2A, ZNF263 [ReMap, DoRothEA confidence D]; SPI1 [ENCODE-distal, PAZAR, DoRothEA confidence D]

Target: QSOX1
Identifier: O00391
Protein name: Sulfhydryl oxidase 1